S-adenosyl-L-methionine biosynthesis in Nocardioides marmoriginsengisoli

Class: Amino-acid biosynthesis. Proteins placed by automatic annotation (unreviewed entries).

Sub-pathway: S-adenosyl-L-methionine from L-methionine
Step 1 of 1: methionine adenosyltransferase (EC 2.5.1.6). Genes: metK (EFK50_06035, A0A3N0CL79)
  L-methionine + ATP + H2O = S-adenosyl-L-methionine + phosphate + diphosphate [RHEA:21080]
